Organism: Cupriavidus lacunae. Proteins placed by automatic annotation (unreviewed entries).

Sub-pathway: sulfite from sulfate
Step 1 of 3: sulfate adenylyltransferase (EC 2.7.7.4). Genes: cysD (DN412_31905, A0A370NL78)
  sulfate + ATP + H(+) = adenosine 5'-phosphosulfate + diphosphate [RHEA:18133]
Step 1 of 3: sulfate adenylyltransferase (EC 2.7.7.4); adenylyl-sulfate kinase (EC 2.7.1.25). Genes: cysN (DN412_31910, A0A370NLC2)
  sulfate + ATP + H(+) = adenosine 5'-phosphosulfate + diphosphate [RHEA:18133]
  adenosine 5'-phosphosulfate + ATP = 3'-phosphoadenylyl sulfate + ADP + H(+) [RHEA:24152]
Step 2 of 3: adenylyl-sulfate kinase (EC 2.7.1.25). Genes: cysC (DN412_33065, A0A370NKK8)
  adenosine 5'-phosphosulfate + ATP = 3'-phosphoadenylyl sulfate + ADP + H(+) [RHEA:24152]

Pathway: hydrogen sulfide biosynthesis (sulfur metabolism) in Cupriavidus lacunae.
